Purine metabolism - Francisella orientalis Toba 04
KEGG pathway fna00230
Organism: Francisella orientalis Toba 04 (Prokaryotes > Bacteria > other Gammaproteobacteria > Francisella)
Projected from a reference pathway through KEGG orthologs, so not all of it need apply to this organism.
Class: Metabolism > Nucleotide metabolism

De novo purine biosynthesis, PRPP + glutamine => IMP (module M00048, complete in this genome):
(1) 5-Phospho-alpha-D-ribose 1-diphosphate + L-Glutamine => 5-Phosphoribosylamine. 5-Phosphoribosylamine + Diphosphate + L-Glutamate <=> L-Glutamine + 5-Phospho-alpha-D-ribose 1-diphosphate + H2O (R01072, EC 2.4.2.14). Catalysed by amidophosphoribosyltransferase: OOM_0505.
(2) 5-Phosphoribosylamine => 5'-Phosphoribosylglycinamide. ATP + 5-Phosphoribosylamine + Glycine <=> ADP + Orthophosphate + 5'-Phosphoribosylglycinamide (R04144, EC 6.3.4.13). Catalysed by fusion protein PurCD: OOM_0405.
(3) 5'-Phosphoribosylglycinamide => 5'-Phosphoribosyl-N-formylglycinamide. 10-Formyltetrahydrofolate + 5'-Phosphoribosylglycinamide <=> Tetrahydrofolate + 5'-Phosphoribosyl-N-formylglycinamide (R04325, EC 2.1.2.2). Catalysed by phosphoribosylglycinamide formyltransferase 1: OOM_0406. Alternatively: Formate + ATP + 5'-Phosphoribosylglycinamide <=> ADP + Orthophosphate + 5'-Phosphoribosyl-N-formylglycinamide (R06974, EC 6.3.1.21). Catalysed by phosphoribosylglycinamide formyltransferase 2: OOM_1795.
(4) 5'-Phosphoribosyl-N-formylglycinamide => 2-(Formamido)-N1-(5'-phosphoribosyl)acetamidine. ATP + 5'-Phosphoribosyl-N-formylglycinamide + L-Glutamine + H2O <=> ADP + Orthophosphate + 2-(Formamido)-N1-(5'-phosphoribosyl)acetamidine + L-Glutamate (R04463, EC 6.3.5.3). Catalysed by phosphoribosylformylglycinamidine synthase: OOM_0506.
(5) 2-(Formamido)-N1-(5'-phosphoribosyl)acetamidine => Aminoimidazole ribotide. ATP + 2-(Formamido)-N1-(5'-phosphoribosyl)acetamidine <=> ADP + Orthophosphate + Aminoimidazole ribotide (R04208, EC 6.3.3.1). Catalysed by phosphoribosylformylglycinamidine cyclo-ligase: OOM_0404.
(6) Aminoimidazole ribotide => 5-Carboxyamino-1-(5-phospho-D-ribosyl)imidazole. ATP + Aminoimidazole ribotide + HCO3- <=> ADP + Orthophosphate + 5-Carboxyamino-1-(5-phospho-D-ribosyl)imidazole (R07404, EC 6.3.4.18). Catalysed by 5-(carboxyamino)imidazole ribonucleotide synthase: OOM_0408.
(7) 5-Carboxyamino-1-(5-phospho-D-ribosyl)imidazole <=> 1-(5-Phospho-D-ribosyl)-5-amino-4-imidazolecarboxylate (R07405, EC 5.4.99.18). Catalysed by 5-(carboxyamino)imidazole ribonucleotide mutase: OOM_0407.
(8) 1-(5-Phospho-D-ribosyl)-5-amino-4-imidazolecarboxylate <=> 1-(5'-Phosphoribosyl)-5-amino-4-(N-succinocarboxamide)-imidazole. ATP + 1-(5-Phospho-D-ribosyl)-5-amino-4-imidazolecarboxylate + L-Aspartate <=> ADP + Orthophosphate + 1-(5'-Phosphoribosyl)-5-amino-4-(N-succinocarboxamide)-imidazole (R04591, EC 6.3.2.6). Catalysed by fusion protein PurCD: OOM_0405.
(9) 1-(5'-Phosphoribosyl)-5-amino-4-(N-succinocarboxamide)-imidazole <=> 1-(5'-Phosphoribosyl)-5-amino-4-imidazolecarboxamide. 1-(5'-Phosphoribosyl)-5-amino-4-(N-succinocarboxamide)-imidazole <=> Fumarate + 1-(5'-Phosphoribosyl)-5-amino-4-imidazolecarboxamide (R04559, EC 4.3.2.2). Catalysed by adenylosuccinate lyase: OOM_0508.
(10) 1-(5'-Phosphoribosyl)-5-amino-4-imidazolecarboxamide => 1-(5'-Phosphoribosyl)-5-formamido-4-imidazolecarboxamide. 10-Formyltetrahydrofolate + 1-(5'-Phosphoribosyl)-5-amino-4-imidazolecarboxamide <=> Tetrahydrofolate + 1-(5'-Phosphoribosyl)-5-formamido-4-imidazolecarboxamide (R04560, EC 2.1.2.3). Catalysed by phosphoribosylaminoimidazolecarboxamide formyltransferase / IMP cyclohydrolase: OOM_0157.
(11) 1-(5'-Phosphoribosyl)-5-formamido-4-imidazolecarboxamide <=> IMP. IMP + H2O <=> 1-(5'-Phosphoribosyl)-5-formamido-4-imidazolecarboxamide (R01127, EC 3.5.4.10). Catalysed by phosphoribosylaminoimidazolecarboxamide formyltransferase / IMP cyclohydrolase: OOM_0157.

Guanine ribonucleotide biosynthesis, IMP => GDP,GTP (module M00050, complete in this genome):
(1) IMP => Xanthosine 5'-phosphate. IMP + NAD+ + H2O <=> Xanthosine 5'-phosphate + NADH + H+ (R01130, EC 1.1.1.205). Catalysed by IMP dehydrogenase: OOM_1248.
(2) Xanthosine 5'-phosphate => GMP. ATP + Xanthosine 5'-phosphate + Ammonia <=> AMP + Diphosphate + GMP (R01230, EC 6.3.5.2). Catalysed by GMP synthase (glutamine-hydrolysing): OOM_0953. Alternatively: ATP + Xanthosine 5'-phosphate + L-Glutamine + H2O <=> AMP + Diphosphate + GMP + L-Glutamate (R01231, EC 6.3.5.2). Catalysed by GMP synthase (glutamine-hydrolysing): OOM_0953.
(3) GMP <=> GDP. ATP + GMP <=> ADP + GDP (R00332, EC 2.7.4.8). Catalysed by guanylate kinase: OOM_1435.
(4) GDP <=> GTP. ATP + GDP <=> ADP + GTP (R00330, EC 2.7.4.6). Catalysed by nucleoside-diphosphate kinase: OOM_0261.

Adenine ribonucleotide biosynthesis, IMP => ADP,ATP (module M00049, complete in this genome):
(1) IMP => N6-(1,2-Dicarboxyethyl)-AMP. GTP + IMP + L-Aspartate <=> GDP + Orthophosphate + N6-(1,2-Dicarboxyethyl)-AMP (R01135, EC 6.3.4.4). Catalysed by adenylosuccinate synthase: OOM_0158.
(2) N6-(1,2-Dicarboxyethyl)-AMP => AMP. N6-(1,2-Dicarboxyethyl)-AMP <=> Fumarate + AMP (R01083, EC 4.3.2.2). Catalysed by adenylosuccinate lyase: OOM_0508.
(3) AMP <=> ADP. ATP + AMP <=> 2 ADP (R00127, EC 2.7.4.3). Catalysed by adenylate kinase: OOM_1721.
(4) ADP <=> ATP. ATP + NDP <=> ADP + Nucleoside triphosphate (R00331, EC 2.7.4.6). Catalysed by nucleoside-diphosphate kinase: OOM_0261.

Deoxyribonucleotide biosynthesis, ADP/GDP/CDP/UDP => dATP/dGTP/dCTP/dUTP (module M00053, complete in this genome):
(1) ADP => dADP. dADP + Thioredoxin disulfide + H2O <=> Thioredoxin + ADP (R02017, EC 1.17.4.1). Catalysed by ribonucleoside-diphosphate reductase alpha chain: OOM_1754; ribonucleoside-diphosphate reductase beta chain: OOM_1753.
(2) dADP <=> dATP. ATP + dADP <=> ADP + dATP (R01137, EC 2.7.4.6). Catalysed by nucleoside-diphosphate kinase: OOM_0261.
(3) New starting compound: GDP => dGDP. dGDP + Thioredoxin disulfide + H2O <=> GDP + Thioredoxin (R02019, EC 1.17.4.1). Catalysed by ribonucleoside-diphosphate reductase alpha chain: OOM_1754; ribonucleoside-diphosphate reductase beta chain: OOM_1753.
(4) dGDP <=> dGTP. ATP + dGDP <=> ADP + dGTP (R01857, EC 2.7.4.6). Catalysed by nucleoside-diphosphate kinase: OOM_0261.
(5) New starting compound: CDP => dCDP. dCDP + Thioredoxin disulfide + H2O <=> Thioredoxin + CDP (R02024, EC 1.17.4.1). Catalysed by ribonucleoside-diphosphate reductase alpha chain: OOM_1754; ribonucleoside-diphosphate reductase beta chain: OOM_1753.
(6) dCDP => dCTP. ATP + dCDP <=> ADP + dCTP (R02326, EC 2.7.4.6). Catalysed by nucleoside-diphosphate kinase: OOM_0261.
(7) New starting compound: UDP => dUDP. dUDP + Thioredoxin disulfide + H2O <=> Thioredoxin + UDP (R02018, EC 1.17.4.1). Catalysed by ribonucleoside-diphosphate reductase alpha chain: OOM_1754; ribonucleoside-diphosphate reductase beta chain: OOM_1753.
(8) dUDP => dUTP. ATP + dUDP <=> ADP + dUTP (R02331, EC 2.7.4.6). Catalysed by nucleoside-diphosphate kinase: OOM_0261.

Guanine ribonucleotide degradation, GMP => Urate (module M00959, partly present):
(1) GMP => Guanosine. Reaction R01227. No gene is listed for this step.
(2) Guanosine <=> Guanine. Guanosine + Orthophosphate <=> Guanine + alpha-D-Ribose 1-phosphate (R02147, EC 2.4.2.1). Catalysed by purine-nucleoside phosphorylase: OOM_1256; purine-nucleoside/S-methyl-5'-thioadenosine phosphorylase / adenosine deaminase: OOM_1699.
(3) Guanine => Xanthine. Guanine + H2O <=> Xanthine + Ammonia (R01676, EC 3.5.4.3). Catalysed by guanine deaminase: OOM_0862.
(4) Xanthine => Urate. Reaction R02103 or R02107. No gene is listed for this step.

Further reactions:
  Adenosine => Inosine. Adenosine + H2O <=> Inosine + Ammonia (R01560, EC 3.5.4.4). Catalysed by purine-nucleoside/S-methyl-5'-thioadenosine phosphorylase / adenosine deaminase: OOM_1699.
  Inosine <=> Hypoxanthine. Inosine + Orthophosphate <=> Hypoxanthine + alpha-D-Ribose 1-phosphate (R01863, EC 2.4.2.1). Catalysed by purine-nucleoside phosphorylase: OOM_1256; purine-nucleoside/S-methyl-5'-thioadenosine phosphorylase / adenosine deaminase: OOM_1699.
  D-Ribose 5-phosphate => 5-Phospho-alpha-D-ribose 1-diphosphate. ATP + D-Ribose 5-phosphate <=> AMP + 5-Phospho-alpha-D-ribose 1-diphosphate (R01049, EC 2.7.6.1). Catalysed by ribose-phosphate pyrophosphokinase: OOM_1366.
  1-(5'-Phosphoribosyl)-5-amino-4-imidazolecarboxamide <=> 5-Amino-4-imidazolecarboxyamide. 1-(5'-Phosphoribosyl)-5-amino-4-imidazolecarboxamide + Diphosphate <=> 5-Amino-4-imidazolecarboxyamide + 5-Phospho-alpha-D-ribose 1-diphosphate (R04378, EC 2.4.2.7). Catalysed by adenine phosphoribosyltransferase: OOM_0573.
  Hypoxanthine => IMP. IMP + Diphosphate <=> Hypoxanthine + 5-Phospho-alpha-D-ribose 1-diphosphate (R01132, EC 2.4.2.8). Catalysed by hypoxanthine phosphoribosyltransferase: OOM_0159.
  Adenine <=> Deoxyadenosine. Deoxyadenosine + Orthophosphate <=> Adenine + 2-Deoxy-D-ribose 1-phosphate (R02557, EC 2.4.2.1). Catalysed by purine-nucleoside phosphorylase: OOM_1256.
  dAMP <=> dADP. ATP + dAMP <=> ADP + dADP (R01547, EC 2.7.4.3). Catalysed by adenylate kinase: OOM_1721.
  Deoxyinosine <=> Hypoxanthine. Deoxyinosine + Orthophosphate <=> Hypoxanthine + 2-Deoxy-D-ribose 1-phosphate (R02748, EC 2.4.2.1). Catalysed by purine-nucleoside phosphorylase: OOM_1256.
  AMP <=> Adenine. AMP + Diphosphate <=> Adenine + 5-Phospho-alpha-D-ribose 1-diphosphate (R00190, EC 2.4.2.7). Catalysed by adenine phosphoribosyltransferase: OOM_0573.
  Adenosine <=> Adenine. Adenosine + Orthophosphate <=> Adenine + alpha-D-Ribose 1-phosphate (R01561, EC 2.4.2.1). Catalysed by purine-nucleoside phosphorylase: OOM_1256; purine-nucleoside/S-methyl-5'-thioadenosine phosphorylase / adenosine deaminase: OOM_1699.
  Xanthine => Xanthosine 5'-phosphate. Xanthosine 5'-phosphate + Diphosphate <=> Xanthine + 5-Phospho-alpha-D-ribose 1-diphosphate (R02142, EC 2.4.2.8). Catalysed by hypoxanthine phosphoribosyltransferase: OOM_0159.
  Xanthosine <=> Xanthine. Xanthosine + Orthophosphate <=> Xanthine + alpha-D-Ribose 1-phosphate (R02297, EC 2.4.2.1). Catalysed by purine-nucleoside phosphorylase: OOM_1256.
  Urea => HCO3- + Ammonia. Urea + 2 H2O <=> HCO3- + 2 Ammonia (R13420, EC 3.5.1.5). Catalysed by urease subunit beta: OOM_0198; urease subunit gamma: OOM_0199.
  P1,P4-Bis(5'-adenosyl)tetraphosphate => ADP. P1,P4-Bis(5'-adenosyl)tetraphosphate + H2O <=> 2 ADP (R00125, EC 3.6.1.41). Catalysed by bis(5'-nucleosyl)-tetraphosphatase (symmetrical): OOM_1139.
  Guanine => GMP. GMP + Diphosphate <=> Guanine + 5-Phospho-alpha-D-ribose 1-diphosphate (R01229, EC 2.4.2.8). Catalysed by hypoxanthine phosphoribosyltransferase: OOM_0159.
  dGTP => dGMP. dGTP + H2O <=> dGMP + Diphosphate (R01855, EC 3.6.1.-). Catalysed by XTP/dITP diphosphohydrolase: OOM_0758.
  dGMP <=> dGDP. ATP + dGMP <=> ADP + dGDP (R02090, EC 2.7.4.8). Catalysed by guanylate kinase: OOM_1435.
  N6-Succino-2-amino-2'-deoxyadenylate => dZMP. N6-Succino-2-amino-2'-deoxyadenylate <=> dZMP + Fumarate (R12851, EC 4.3.2.2). Catalysed by adenylosuccinate lyase: OOM_0508.
  dZMP => dZDP. dZMP + ATP <=> dZDP + ADP (R12852, EC 2.7.4.8). Catalysed by guanylate kinase: OOM_1435.
  dZDP => dZTP. dZDP + ATP <=> dZTP + ADP (R12853, EC 2.7.4.6). Catalysed by nucleoside-diphosphate kinase: OOM_0261.
  Deoxyguanosine <=> Guanine. Deoxyguanosine + Orthophosphate <=> Guanine + 2-Deoxy-D-ribose 1-phosphate (R01969, EC 2.4.2.1). Catalysed by purine-nucleoside phosphorylase: OOM_1256.
  dGTP => Deoxyguanosine. dGTP + H2O <=> Deoxyguanosine + Triphosphate (R01856, EC 3.1.5.1). Catalysed by dGTPase: OOM_1205.
  GTP => Guanosine 3'-diphosphate 5'-triphosphate. ATP + GTP <=> AMP + Guanosine 3'-diphosphate 5'-triphosphate (R00429, EC 2.7.6.5). Catalysed by GTP pyrophosphokinase: OOM_0709; GTP diphosphokinase / guanosine-3',5'-bis(diphosphate) 3'-diphosphatase: OOM_1634.
  Guanosine 3'-diphosphate 5'-triphosphate <=> Guanosine 3',5'-bis(diphosphate). Guanosine 3'-diphosphate 5'-triphosphate + H2O <=> Guanosine 3',5'-bis(diphosphate) + Orthophosphate (R03409, EC 3.6.1.11, 3.6.1.40). Catalysed by exopolyphosphatase / guanosine-5'-triphosphate,3'-diphosphate pyrophosphatase: OOM_0842.
  Guanosine 3',5'-bis(diphosphate) <=> GDP. Guanosine 3',5'-bis(diphosphate) + H2O <=> GDP + Diphosphate (R00336, EC 3.1.7.2). Catalysed by GTP diphosphokinase / guanosine-3',5'-bis(diphosphate) 3'-diphosphatase: OOM_1634.
  IDP <=> ITP. ATP + IDP <=> ADP + ITP (R00722, EC 2.7.4.6). Catalysed by nucleoside-diphosphate kinase: OOM_0261.
  ITP => IMP. ITP + H2O <=> IMP + Diphosphate (R00720, EC 3.6.1.66). Catalysed by XTP/dITP diphosphohydrolase: OOM_0758.
  alpha-D-Ribose 1-phosphate <=> D-Ribose 5-phosphate (R01057, EC 5.4.2.2, 5.4.2.7). Catalysed by phosphoglucomutase: OOM_1081; phosphopentomutase: OOM_0606.
  XTP => Xanthosine 5'-phosphate. XTP + H2O <=> Xanthosine 5'-phosphate + Diphosphate (R02720, EC 3.6.1.66). Catalysed by XTP/dITP diphosphohydrolase: OOM_0758.
  dIDP <=> dITP. ATP + dIDP <=> ADP + dITP (R03530, EC 2.7.4.6). Catalysed by nucleoside-diphosphate kinase: OOM_0261.
  dITP => 2'-Deoxyinosine 5'-phosphate. dITP + H2O <=> 2'-Deoxyinosine 5'-phosphate + Diphosphate (R03531, EC 3.6.1.66). Catalysed by XTP/dITP diphosphohydrolase: OOM_0758.

Modules complete in this genome:
  De novo purine biosynthesis, PRPP + glutamine => IMP (M00048)
  Adenine ribonucleotide biosynthesis, IMP => ADP,ATP (M00049)
  Guanine ribonucleotide biosynthesis, IMP => GDP,GTP (M00050)
  Deoxyribonucleotide biosynthesis, ADP/GDP/CDP/UDP => dATP/dGTP/dCTP/dUTP (M00053)
  PRPP biosynthesis, ribose-5P => PRPP (M00005)
